Ubiquinone and other terpenoid-quinone biosynthesis in Veillonella tobetsuensis (metagenomic species pangenome msp_1329)
Subsystem of Gut microbiome atlas model msp_1329, a genome-scale metabolic model of Veillonella tobetsuensis (metagenomic species pangenome msp_1329). It holds 15 reactions.
The model file names no subsystems; reactions are grouped by the subsystem or pathway that their identifiers have in BiGG, VMH, KEGG or MetaCyc, so a group may be only a fragment of its pathway.

1. L-Tyrosine:2-oxoglutarate aminotransferase, EC 2.6.1.1, 2.6.1.1, 2.6.1.9, 2.6.1.5, 2.6.1.57, 2.6.1.9
   2-Oxoglutarate + L-Tyrosine <-> L-Glutamate + p-hydroxyphenylpyruvate  (cytosol)

2. Chorismate hydroxymutase, EC 5.4.4.2, 5.4.99.6
   Chorismate <-> Isochorismate  (cytosol)

3. 2-succinyl-5-enolpyruvyl-6-hydroxy-3-cyclohexene-1-carboxylate, EC 2.2.1.9
   2-Oxoglutarate + H+ + Isochorismate -> CO2 + 2-Succinyl-5-enolpyruvyl-6-hydroxy-3-cyclohexene-1-carboxylate  (cytosol)

4. O-succinylbenzoate-CoA synthase, EC 4.2.1.-, 4.2.1.113
   SHCHC -> H2O + Succinylbenzoate  (cytosol)

5. O-Succinylbenzoate:CoA ligase (AMP-forming), EC 6.2.1.26
   ATP + CoA + H+ + Succinylbenzoate -> PPi + AMP + Succinylbenzoyl-CoA  (cytosol)

6. rxn05024, EC 4.1.3.36
   H+ + Succinylbenzoyl-CoA -> H2O + 1,4-Dihydroxy-2-naphthoyl-CoA  (cytosol)

7. rxn05023, EC 3.1.2.-
   H2O + 1,4-Dihydroxy-2-naphthoyl-CoA -> CoA + H+ + 1-4-Dihydroxy-2-naphthoate  (cytosol)

8. rxn04673, EC 2.5.1.-
   1-4-Dihydroxy-2-naphthoate + Phytyl diphosphate -> CO2 + PPi + H+ + Demethylphylloquinone  (cytosol)

9. rxn04674, EC 2.1.1.-
   S-Adenosyl-L-methionine + Demethylphylloquinone -> S-Adenosyl-homocysteine + H+ + Vitamin K1  (cytosol)

10. 3-demethylubiquinone-9 3-o-methyltransferase, EC 2.1.1.64
   S-Adenosyl-L-methionine + 2-Octaprenyl-3-methyl-5-hydroxy-6-methoxy-1,4-benzoquinone <-> S-Adenosyl-homocysteine + Ubiquinone-8  (cytosol)

11. S-adenosyl-L-methionine:3-polyprenylcatechol 1-O-methyltransferase, EC 2.1.1.-
   S-Adenosyl-L-methionine + 3-Polyprenylcatechol <-> S-Adenosyl-homocysteine + 2-Polyprenyl-6-methoxyphenol  (cytosol)

12. 2-octaprenyl-6-hydroxyphenol methylase, EC 2.1.1.64
   S-Adenosyl-L-methionine + 2-Octaprenyl-6-hydroxyphenol -> S-Adenosyl-homocysteine + H+ + 2-Octaprenyl-6-methoxyphenol  (cytosol)

13. rxn03397, EC 2.1.1.-
   S-Adenosyl-L-methionine + 2-Octaprenyl-6-methoxy-1,4-benzoquinone -> S-Adenosyl-homocysteine + H+ + 2-Octaprenyl-3-methyl-6-methoxy-1,4-benzoquinone  (cytosol)

14. s-adenosylmethione:2-demethylmenaquinol methyltransferase, EC 2.1.1.-
   S-Adenosyl-L-methionine + H+ + 2dmmq7 -> S-Adenosyl-homocysteine + mql7  (cytosol)

15. rxn07332, EC 2.1.1.-, 2.1.1.295
   S-Adenosyl-L-methionine + 2-Methyl-6-phytylquinol -> S-Adenosyl-homocysteine + H+ + 2,3-Dimethyl-5-phytylquinol  (cytosol)